A KEGG organism pathway
Organism: Aciduliprofundum boonei (Prokaryotes > Archaea > Thermoplasmatota > Aciduliprofundum)
Derived from the reference map by orthology, which does not show that the pathway is active here.

Reactions:
* Benzoyl phosphate => Benzoate. Benzoyl phosphate + H2O <=> Benzoate + Orthophosphate (R01421, EC 3.6.1.7). Catalysed by acylphosphatase: Aboo_1169.
* Phenol => 4-Hydroxybenzoate. 4-Hydroxybenzoate <=> Phenol + CO2 (R01238, EC 4.1.1.61). Catalysed by flavin prenyltransferase: Aboo_0701.

The pathway described above: Aminobenzoate degradation - Aciduliprofundum boonei
KEGG pathway abi00627
Class: Metabolism > Xenobiotics biodegradation and metabolism
